Thiamine metabolism - Mangrovivirga cuniculi
KEGG pathway fpf00730
Organism: Mangrovivirga cuniculi (Prokaryotes > Bacteria > Bacteroidota > Mangrovivirga)
Projected from a reference pathway through KEGG orthologs, so not all of it need apply to this organism.
Class: Metabolism > Metabolism of cofactors and vitamins

## Reactions
Thiamin monophosphate => Thiamin diphosphate. ATP + Thiamin monophosphate <=> ADP + Thiamin diphosphate (R00617, EC 2.7.4.16). Catalysed by thiamine-monophosphate kinase: thiL (DCC35_17515).
Thiamin monophosphate => Thiamine. Thiamin monophosphate + H2O <=> Thiamine + Orthophosphate (R02135, EC 3.1.3.1, 3.1.3.100). Catalysed by alkaline phosphatase: DCC35_07380; ribosome biogenesis GTPase / thiamine phosphate phosphatase: rsgA (DCC35_06285).
Thiamin diphosphate => Thiamin monophosphate. Thiamin diphosphate + H2O <=> Thiamin monophosphate + Orthophosphate (R00615, EC 3.6.1.-). Catalysed by ribosome biogenesis GTPase / thiamine phosphate phosphatase: rsgA.
Thiamin diphosphate => Thiamin triphosphate. Thiamin diphosphate + ADP <=> Thiamin triphosphate + AMP (R11319, EC 2.7.4.3). Catalysed by adenylate kinase: DCC35_05860.
D-Glyceraldehyde 3-phosphate + Pyruvate => 1-Deoxy-D-xylulose 5-phosphate. Pyruvate + D-Glyceraldehyde 3-phosphate <=> 1-Deoxy-D-xylulose 5-phosphate + CO2 (R05636, EC 2.2.1.7). Catalysed by 1-deoxy-D-xylulose-5-phosphate synthase: dxs (DCC35_19255).
[Enzyme]-cysteine + L-Cysteine => [Enzyme]-S-sulfanylcysteine. [Enzyme]-cysteine + L-Cysteine <=> [Enzyme]-S-sulfanylcysteine + L-Alanine (R07460, EC 2.8.1.7). Catalysed by cysteine desulfurase: DCC35_01945, DCC35_12260.
